Thiamine metabolism in Psychrobacter glaciei
Subsystem of Psychrobacter_glaciei_A18_bc62__testmultiplegenomes_RAST_fbamodel_SEED_model (TheMEMOLab/SalmonMicrobialGenomeAtlas_SMGA), a genome-scale metabolic model of Psychrobacter glaciei. It holds 9 reactions and 6 genes.
The model file names no subsystems; reactions are grouped by the subsystem or pathway that their identifiers have in BiGG, VMH, KEGG or MetaCyc, so a group may be only a fragment of its pathway.

- H2O + Thiamin -> H+ + Toxopyrimidine + 4-Methyl-5--2-hydroxyethyl-thiazole in the cytosol_0. Thiamin hydrolase (EC 3.5.99.2), encoded by Psychrobacter_glaciei_A18_bc62__testmultiplegenomes.RAST.CDS.834.
- ATP + Toxopyrimidine -> ADP + H+ + 4-Amino-5-phosphomethyl-2-methylpyrimidine in the cytosol_0. ATP:4-amino-5-hydroxymethyl-2-methylpyrimidine 5-phosphotransferase (EC 2.7.1.49), encoded by Psychrobacter_glaciei_A18_bc62__testmultiplegenomes.RAST.CDS.2491.
- ATP + H+ + 4-Amino-5-phosphomethyl-2-methylpyrimidine -> ADP + 4-Amino-2-methyl-5-diphosphomethylpyrimidine in the cytosol_0. ATP:4-amino-2-methyl-5-phosphomethylpyrimidine phosphotransferase (EC 2.7.4.7), encoded by Psychrobacter_glaciei_A18_bc62__testmultiplegenomes.RAST.CDS.2491.
- 4-Methyl-5--2-phosphoethyl-thiazole + 4-Amino-2-methyl-5-diphosphomethylpyrimidine -> PPi + Thiamine phosphate in the cytosol_0. 2 methyl 4 amino 5 hydroxymethylpyrimidine diphosphate 4 methyl 5 2 phosphoethyl thiazole 2 methyl 4 aminopyridine 5 methenyltransferase (EC 2.5.1.3), encoded by Psychrobacter_glaciei_A18_bc62__testmultiplegenomes.RAST.CDS.1770.
- ATP + H+ + Thiamine phosphate -> ADP + TPP in the cytosol_0. ATP:thiamin-phosphate phosphotransferase (EC 2.7.4.16), encoded by Psychrobacter_glaciei_A18_bc62__testmultiplegenomes.RAST.CDS.2852.
- 2 H+ + 4-Amino-2-methyl-5-diphosphomethylpyrimidine + 2-(2-Carboxy-4-methylthiazol-5-yl)ethyl phosphate -> CO2 + PPi + Thiamine phosphate in the cytosol_0. thiamine phosphate diphosphorylase (EC 2.5.1.3), encoded by Psychrobacter_glaciei_A18_bc62__testmultiplegenomes.RAST.CDS.1770.
- S-Adenosyl-L-methionine + AIR <-> Formate + L-Methionine + H+ + CO + 4-Amino-5-phosphomethyl-2-methylpyrimidine + 5'-Deoxyadenosine in the cytosol_0. thiC gene name (EC 4.1.99.17), encoded by Psychrobacter_glaciei_A18_bc62__testmultiplegenomes.RAST.CDS.2607.
- Pyruvate + H+ + Glyceraldehyde3-phosphate -> CO2 + 1-deoxy-D-xylulose5-phosphate in the cytosol_0. 1-Deoxy-D-xylulose-5-phosphate pyruvate-lyase (carboxylating) (EC 2.2.1.7), encoded by Psychrobacter_glaciei_A18_bc62__testmultiplegenomes.RAST.CDS.2389.
- Thiamin + ATP -> H+ + ADP + Thiamine phosphate in the cytosol_0. ATP:thiamine phosphotransferase (EC 2.7.1.89), encoded by unknown gene.

Genes: Psychrobacter_glaciei_A18_bc62__testmultiplegenomes.RAST.CDS.1770, Psychrobacter_glaciei_A18_bc62__testmultiplegenomes.RAST.CDS.2491, Psychrobacter_glaciei_A18_bc62__testmultiplegenomes.RAST.CDS.834, Psychrobacter_glaciei_A18_bc62__testmultiplegenomes.RAST.CDS.2389, Psychrobacter_glaciei_A18_bc62__testmultiplegenomes.RAST.CDS.2852, Psychrobacter_glaciei_A18_bc62__testmultiplegenomes.RAST.CDS.2607